ERBB2 Activates PTK6 Signaling

Organism: Danio rerio
Source: Reactome R-DRE-8847993

Inferred computationally, by protein orthology, from the curated human pathway; names of forms and residue numbers follow that pathway's proteins.

References, PMID: 26247733, 8940083, 1349015, 18719096, 20687930, 21847121

Part of: Signaling by ERBB2; Signaling by PTK6

Steps in order:

Step 1: Activated ERBB2 binds PTK6 (BRK)
Equation: p-ERBB2 heterodimers [plasma membrane] + PTK6 (ptk6b) [cytosol] → p-ERBB2 heterodimers:PTK6 [plasma membrane]
Where:
  p-ERBB2 heterodimers = any of p-6Y-ERBB2 heterodimers, Autophosphorylated p-Y877-ERBB2 heterodimers
  p-6Y-ERBB2 heterodimers = any of NRG1/2:p-10Y-ERBB3:p-Y-ERBB2, NRGs/EGFLs:p-ERBB4:p-6Y-ERBB2
  NRG1/2:p-10Y-ERBB3:p-Y-ERBB2 = complex of p-Y-ERBB2 (erbb2), NRG1/2:p-10Y-ERBB3
  p-Y-ERBB2 (erbb2): with O4'-phospho-L-tyrosine
  NRG1/2:p-10Y-ERBB3 = complex of p-10Y-ERBB3-1 (erbb3b), NRG1/2
  p-10Y-ERBB3-1 (erbb3b): with O4'-phospho-L-tyrosine at 1328, O4'-phospho-L-tyrosine at 1054, O4'-phospho-L-tyrosine at 1197, O4'-phospho-L-tyrosine at 1199, O4'-phospho-L-tyrosine at 1222, O4'-phospho-L-tyrosine at 1224, O4'-phospho-L-tyrosine at 1260, O4'-phospho-L-tyrosine at 1262, O4'-phospho-L-tyrosine at 1276, O4'-phospho-L-tyrosine at 1289
  NRG1/2 = any of nrg2b, NRG1
  NRGs/EGFLs:p-ERBB4:p-6Y-ERBB2 = any of NRGs/EGFLs:p-ERBB4cyt2:p-6Y-ERBB2, NRGs/EGFLs:p-ERBB4cyt1:p-6Y-ERBB2
  NRGs/EGFLs:p-ERBB4cyt2:p-6Y-ERBB2 = complex of NRGs/EGF-like ligands:p-ERBB4cyt2, p-6Y-ERBB2 (erbb2)
  NRGs/EGF-like ligands:p-ERBB4cyt2 = complex of NRGs/EGF-like ligands, p-Y1172,Y1226-ERBB4 JM-A CYT-2 isoform (erbb4a)
  NRGs/EGF-like ligands = any of EGF-like growth factors, NRG1/2/3/4
  EGF-like growth factors = any of BTC(32-111), hbegfa(63-148)
  NRG1/2/3/4 = any of NRG1, nrg2b, NRG3
  p-Y1172,Y1226-ERBB4 JM-A CYT-2 isoform (erbb4a): with O4'-phospho-L-tyrosine at 1172, O4'-phospho-L-tyrosine at 1226
  p-6Y-ERBB2 (erbb2): with O4'-phospho-L-tyrosine at 1023, O4'-phospho-L-tyrosine at 1139, O4'-phospho-L-tyrosine at 1196, O4'-phospho-L-tyrosine at 1221, O4'-phospho-L-tyrosine at 1222, O4'-phospho-L-tyrosine at 1248
  NRGs/EGFLs:p-ERBB4cyt1:p-6Y-ERBB2 = complex of NRGs/EGF-like ligands:p-ERBB4cyt1, p-6Y-ERBB2 (erbb2)
  NRGs/EGF-like ligands:p-ERBB4cyt1 = complex of NRGs/EGF-like ligands, p-ERBB4cyt1
  p-ERBB4cyt1 = any of p-Y1056,Y1188,Y1242-ERBB4 JM-A CYT-1 isoform (erbb4a), p-Y1046,Y1178,Y1232-ERBB4 JM-B CYT-1 isoform (erbb4a)
  p-Y1056,Y1188,Y1242-ERBB4 JM-A CYT-1 isoform (erbb4a): with O4'-phospho-L-tyrosine at 1056, O4'-phospho-L-tyrosine at 1188, O4'-phospho-L-tyrosine at 1242
  p-Y1046,Y1178,Y1232-ERBB4 JM-B CYT-1 isoform (erbb4a): with O4'-phospho-L-tyrosine at 1046, O4'-phospho-L-tyrosine at 1178, O4'-phospho-L-tyrosine at 1232
  Autophosphorylated p-Y877-ERBB2 heterodimers = any of NRG1/2:p-10Y-ERBB3:p-Y,877-ERBB2, NRGs/EGFLs:p-ERBB4:p-7Y-ERBB2
  NRG1/2:p-10Y-ERBB3:p-Y,877-ERBB2 = complex of p-Y,Y877-ERBB2 (erbb2), NRG1/2:p-10Y-ERBB3
  p-Y,Y877-ERBB2 (erbb2): with O4'-phospho-L-tyrosine, O4'-phospho-L-tyrosine at 877
  NRGs/EGFLs:p-ERBB4:p-7Y-ERBB2 = any of NRGs/EGFLs:p-ERBB4cyt1:p-7Y-ERBB2, NRGs/EGFLs:p-ERBB4cyt2:p-7Y-ERBB2
  NRGs/EGFLs:p-ERBB4cyt1:p-7Y-ERBB2 = complex of p-7Y-ERBB2 (erbb2), NRGs/EGF-like ligands:p-ERBB4cyt1
  p-7Y-ERBB2 (erbb2): with O4'-phospho-L-tyrosine at 1023, O4'-phospho-L-tyrosine at 1139, O4'-phospho-L-tyrosine at 1196, O4'-phospho-L-tyrosine at 1221, O4'-phospho-L-tyrosine at 1222, O4'-phospho-L-tyrosine at 1248, O4'-phospho-L-tyrosine at 877
  NRGs/EGFLs:p-ERBB4cyt2:p-7Y-ERBB2 = complex of p-7Y-ERBB2 (erbb2), NRGs/EGF-like ligands:p-ERBB4cyt2
  p-ERBB2 heterodimers:PTK6 = complex of p-ERBB2 heterodimers, PTK6 (ptk6b)
References, PMID: 18719096
Follows, from another pathway: Trans-autophosphorylation of p-Y877-ERBB2 heterodimers (in Signaling by ERBB2); Trans-autophosphorylation of ERBB2 heterodimers (in Signaling by ERBB2)
Leads to: step 2

Step 2: ERBB2 promotes PTK6 autophosphorylation
Equation: p-ERBB2 heterodimers:PTK6 [plasma membrane] + ATP [cytosol] → p-Y342-PTK6 (ptk6b) [cytosol] + p-ERBB2 heterodimers [plasma membrane] + ADP [cytosol]
Enzyme or catalyst: p-ERBB2 heterodimers:PTK6 [plasma membrane], protein tyrosine kinase activity (active unit: PTK6 (ptk6b)) (EC 2.7.10.2)
Where:
  p-Y342-PTK6 (ptk6b): with O4'-phospho-L-tyrosine at 342
References, PMID: 12121988, 26247733, 18719096
Leads on, in another pathway, to: Activated PTK6 binds STAP2 (in PTK6 Activates STAT3); PTK6 binds DOK1 (in PTK6 Regulates RTKs and Their Effectors AKT1 and DOK1); PTK6 phosphorylates CBL (in PTK6 Regulates RTKs and Their Effectors AKT1 and DOK1); SOCS3 binds activated PTK6 (in PTK6 Activates STAT3); PTK6 binds PXN (in PTK6 Regulates RHO GTPases, RAS GTPase and MAP kinases); PTK6 binds AKT1 (in PTK6 Regulates RTKs and Their Effectors AKT1 and DOK1); Activated PTK6 binds CDKN1B (in PTK6 Regulates Cell Cycle); PTK6 binds ARAP1 (in PTK6 Regulates RTKs and Their Effectors AKT1 and DOK1); PTK6 binds ARHGAP35 (in PTK6 Regulates RHO GTPases, RAS GTPase and MAP kinases); PTK6 translocates to the nucleus (in PTK6 Regulates Proteins Involved in RNA Processing)

Members (9): A0A0R4INZ6, E7FCS5, erbb2, erbb3b, erbb4a, hbegfa, nrg1, nrg2b, ptk6b